Amino sugar and nucleotide sugar metabolism - Erythranthe guttata (spotted monkey flower)
KEGG pathway egt00520
Organism: Erythranthe guttata (spotted monkey flower) (Eukaryotes > Plants > Eudicots > Lopseed family)
Projected from a reference pathway through KEGG orthologs, so not all of it need apply to this organism.
Class: Metabolism > Glycan biosynthesis and metabolism

[UDP-GlcNAc biosynthesis, eukaryotes, Fru-6P => UDP-GlcNAc (module M00892, complete in this genome)]
1. D-Fructose 6-phosphate => D-Glucosamine 6-phosphate. L-Glutamine + D-Fructose 6-phosphate <=> L-Glutamate + D-Glucosamine 6-phosphate (R00768, EC 2.6.1.16). Catalysed by glutamine---fructose-6-phosphate transaminase (isomerizing): GFAT (105969526).
2. D-Glucosamine 6-phosphate => N-Acetyl-D-glucosamine 6-phosphate. Acetyl-CoA + D-Glucosamine 6-phosphate <=> CoA + N-Acetyl-D-glucosamine 6-phosphate (R02058, EC 2.3.1.4). Catalysed by glucosamine-phosphate N-acetyltransferase: GNA1 (105950650).
3. N-Acetyl-D-glucosamine 6-phosphate <=> N-Acetyl-alpha-D-glucosamine 1-phosphate (R08193, EC 5.4.2.3). Catalysed by phosphoacetylglucosamine mutase: DRT101 (105950318), 105962843.
4. N-Acetyl-alpha-D-glucosamine 1-phosphate => UDP-N-acetyl-alpha-D-glucosamine. UTP + N-Acetyl-alpha-D-glucosamine 1-phosphate <=> Diphosphate + UDP-N-acetyl-alpha-D-glucosamine (R00416, EC 2.7.7.23). Catalysed by UDP-N-acetylglucosamine/UDP-N-acetylgalactosamine diphosphorylase: GLCNAC1PUT1 (105950893).

[UDP-Glc biosynthesis, Glc => UDP-Glc (module M00549, complete in this genome)]
1. alpha-D-Glucose => alpha-D-Glucose 6-phosphate. ATP + alpha-D-Glucose <=> ADP + alpha-D-Glucose 6-phosphate (R01786, EC 2.7.1.1). Catalysed by hexokinase: 105969292, HKL3 (105973780), 105975869, 105948587, HKL1 (105977227).
2. alpha-D-Glucose 6-phosphate <=> D-Glucose 1-phosphate. D-Glucose 1-phosphate <=> alpha-D-Glucose 6-phosphate (R00959, EC 5.4.2.2). Catalysed by phosphoglucomutase: 105966110, PGM (105977631).
3. D-Glucose 1-phosphate <=> UDP-glucose. UTP + D-Glucose 1-phosphate <=> Diphosphate + UDP-glucose (R00289, EC 2.7.7.64, 2.7.7.9). Catalysed by UTP--glucose-1-phosphate uridylyltransferase: 105956276, 105969474; UDP-sugar pyrophosphorylase: USP (105963411).

[UDP-Xyl/L-Ara biosynthesis, UDP-Glc => UDP-Xyl => UDP-L-Ala (module M00997, complete in this genome)]
1. UDP-glucose => UDP-glucuronate. UDP-glucose + H2O + 2 NAD+ <=> UDP-glucuronate + 2 NADH + 2 H+ (R00286, EC 1.1.1.22). Catalysed by UDPglucose 6-dehydrogenase: 105971166, 105960928.
2. UDP-glucuronate => UDP-D-xylose. UDP-glucuronate <=> UDP-D-xylose + CO2 (R01384, EC 4.1.1.35). Catalysed by UDP-glucuronate decarboxylase: 105953767, 105967440, 105956640, 105970827, 105970905, 105949343, 105952913; UDP-apiose/xylose synthase: 105958530, 105959089.
3. UDP-D-xylose <=> UDP-L-arabinose. UDP-L-arabinose <=> UDP-D-xylose (R01473, EC 5.1.3.5). Catalysed by UDP-arabinose 4-epimerase: 105948887, 105951277, 105951958.

[GDP-Man biosynthesis, Man => GDP-Man (module M01015, complete in this genome)]
1. D-Mannose => D-Mannose 6-phosphate. ATP + D-Mannose <=> ADP + D-Mannose 6-phosphate (R01326, EC 2.7.1.1). Catalysed by hexokinase: 105969292, HKL3, 105975869, 105948587, HKL1.
2. D-Mannose 6-phosphate <=> D-Mannose 1-phosphate (R01818, EC 5.4.2.8). Catalysed by phosphomannomutase: PMM (105960539).
3. D-Mannose 1-phosphate <=> GDP-mannose. GTP + D-Mannose 1-phosphate <=> Diphosphate + GDP-mannose (R00885, EC 2.7.7.13). Catalysed by mannose-1-phosphate guanylyltransferase: 105968903, 105971371, 105952191, CYT1 (105977628).

[UDP-L-Ara biosynthesis, L-Ala => UDP-L-Ala (module M00998, complete in this genome)]
1. L-Arabinose => beta-L-Arabinose 1-phosphate. ATP + L-Arabinose <=> ADP + beta-L-Arabinose 1-phosphate (R01754, EC 2.7.1.46). Catalysed by L-arabinokinase: ARA1 (105975199).
2. beta-L-Arabinose 1-phosphate <=> UDP-L-arabinose. UTP + beta-L-Arabinose 1-phosphate <=> Diphosphate + UDP-L-arabinose (R03077, EC 2.7.7.64). Catalysed by UDP-sugar pyrophosphorylase: USP.

[UDP-GlcA biosynthesis, myo-inositol => GlcA => UDP-GlcA (module M00994, complete in this genome)]
1. myo-Inositol => D-Glucuronate. myo-Inositol + Oxygen <=> D-Glucuronate + H2O (R01184, EC 1.13.99.1). Catalysed by inositol oxygenase: 105965493, 105969224, 105969270, 105969315, 105975917.
2. D-Glucuronate => D-Glucuronate 1-phosphate. ATP + D-Glucuronate <=> ADP + D-Glucuronate 1-phosphate (R01476, EC 2.7.1.43). Catalysed by glucuronokinase: 105961017.
3. D-Glucuronate 1-phosphate <=> UDP-glucuronate. UTP + D-Glucuronate 1-phosphate <=> Diphosphate + UDP-glucuronate (R01381, EC 2.7.7.64). Catalysed by UDP-sugar pyrophosphorylase: USP.

[GDP-L-Fuc biosynthesis, L-Fuc => GDP-L-Fuc (module M01001, complete in this genome)]
1. L-Fucose => L-Fucose 1-phosphate. ATP + L-Fucose <=> ADP + L-Fucose 1-phosphate (R03161, EC 2.7.1.52). Catalysed by fucokinase / fucose-1-phosphate guanylyltransferase: FKGP (105963921).
2. L-Fucose 1-phosphate <=> GDP-L-fucose. GTP + L-Fucose 1-phosphate <=> Diphosphate + GDP-L-fucose (R01951, EC 2.7.7.30). Catalysed by fucokinase / fucose-1-phosphate guanylyltransferase: FKGP.

[Further reactions]
N-Acetyl-alpha-D-galactosamine 1-phosphate <=> UDP-N-acetyl-D-galactosamine. UTP + N-Acetyl-alpha-D-galactosamine 1-phosphate <=> Diphosphate + UDP-N-acetyl-D-galactosamine (R10183, EC 2.7.7.83). Catalysed by UDP-N-acetylglucosamine/UDP-N-acetylgalactosamine diphosphorylase: GLCNAC1PUT1.
D-Fructose 6-phosphate <=> D-Mannose 6-phosphate. D-Mannose 6-phosphate <=> D-Fructose 6-phosphate (R00772, EC 5.3.1.8). Catalysed by mannose-6-phosphate isomerase: 105961306, 105974199.
alpha-D-Galactose 1-phosphate <=> UDP-alpha-D-galactose. UDP-glucose + alpha-D-Galactose 1-phosphate <=> D-Glucose 1-phosphate + UDP-alpha-D-galactose (R00955, EC 2.7.7.12). Catalysed by UDPglucose--hexose-1-phosphate uridylyltransferase: 105954754.
UDP-glucuronate <=> UDP-D-galacturonate (R01385, EC 5.1.3.6). Catalysed by UDP-glucuronate 4-epimerase: 105965582, GAE5 (105965689), 105958377, 105971685, GAE1 (105961398), 105963978, GAE6 (105964682).
UDP-glucose <=> UDP-alpha-D-galactose (R00291, EC 5.1.3.2). Catalysed by UDP-glucose 4-epimerase: 105956938, 105973691.
Chitin => N-Acetyl-D-glucosamine. Chitin + H2O <=> N-Acetyl-D-glucosamine + Chitin (R01206, EC 3.2.1.14). Catalysed by chitinase: 105953862, 105953995, 105953998, 105954960, 105958939, CHIA (105971838), 105960786, 105963861.
D-Glucosamine => D-Glucosamine 6-phosphate. ATP + D-Glucosamine <=> ADP + D-Glucosamine 6-phosphate (R01961, EC 2.7.1.1). Catalysed by hexokinase: 105969292, HKL3, 105975869, 105948587, HKL1.
Chitin => Chitobiose. Chitin + H2O <=> Chitobiose + Chitin (R02334, EC 3.2.1.14). Catalysed by chitinase: 105953862, 105953995, 105953998, 105954960, 105958939, CHIA, 105960786, 105963861.
Chitobiose => N-Acetyl-D-glucosamine. Chitobiose + H2O <=> 2 N-Acetyl-D-glucosamine (R00022, EC 3.2.1.52). Catalysed by hexosaminidase: HEXO3 (105955473), 105969500, 105952409, HEXO1 (105977772).
alpha-D-Glucose 6-phosphate <=> beta-D-Fructose 6-phosphate (R02740, EC 5.3.1.9). Catalysed by glucose-6-phosphate isomerase: 105965910, PGI1 (105959334).
alpha-D-Glucose 6-phosphate <=> D-Fructose 6-phosphate (R13199, EC 5.3.1.9). Catalysed by glucose-6-phosphate isomerase: 105965910, PGI1.
D-Glucose 1-phosphate <=> ADP-glucose. ATP + D-Glucose 1-phosphate <=> Diphosphate + ADP-glucose (R00948, EC 2.7.7.27). Catalysed by glucose-1-phosphate adenylyltransferase: APL1 (105953350), 105966121, 105968428, 105957656, APS2 (105959465), ADG1 (105961322).
UDP-glucose => UDP-6-sulfoquinovose. UDP-glucose + Sulfite <=> UDP-6-sulfoquinovose + H2O (R05775, EC 3.13.1.1). Catalysed by UDP-sulfoquinovose synthase: SQD1 (105977194).
UDP-glucuronate => UDP-apiose. UDP-glucuronate <=> UDP-apiose + CO2 (R01386). Catalysed by UDP-apiose/xylose synthase: 105958530, 105959089.
UDP-D-xylose => 1,4-beta-D-Xylan. UDP-D-xylose + 1,4-beta-D-Xylan <=> UDP + 1,4-beta-D-Xylan (R03928, EC 2.4.2.24). Catalysed by 1,4-beta-D-xylan synthase: CSLD5 (105954838).
1,4-beta-D-Xylan => D-Xylose. D-Xylose + 1,4-beta-D-Xylan <=> 1,4-beta-D-Xylan + H2O (R01433, EC 3.2.1.37). Catalysed by xylan 1,4-beta-xylosidase: 105969178, 105960149, 105949524, 105949708.
UDP-L-arabinose <=> UDP-L-arabinofuranose (R09009, EC 5.4.99.30). Catalysed by reversibly glycosylated polypeptide / UDP-arabinopyranose mutase: RGP5 (105955645), 105973580, 105974090, RGP1 (105975413), 105952658.
Arabinan => L-Arabinose. Arabinan + H2O <=> Arabinan + L-Arabinose (R01762, EC 3.2.1.55). Catalysed by alpha-L-arabinofuranosidase: 105959954, 105976772.
GDP-mannose <=> GDP-L-galactose (R00889, EC 5.1.3.18). Catalysed by GDP-D-mannose 3', 5'-epimerase: 105953279, 105973513.
GDP-mannose <=> GDP-L-gulose (R07672, EC 5.1.3.18). Catalysed by GDP-D-mannose 3', 5'-epimerase: 105953279, 105973513.
alpha-D-Galactose 1-phosphate <=> UDP-alpha-D-galactose. UTP + alpha-D-Galactose 1-phosphate <=> Diphosphate + UDP-alpha-D-galactose (R00502, EC 2.7.7.64). Catalysed by UDP-sugar pyrophosphorylase: USP.
1-Phospho-alpha-D-galacturonate => D-Galacturonate. ATP + D-Galacturonate <=> ADP + 1-Phospho-alpha-D-galacturonate (R01980, EC 2.7.1.44). Catalysed by galacturonokinase: GALAK (105970923).
UDP-D-galacturonate => Pectin. n UDP-D-galacturonate <=> n UDP + Pectin (R05191, EC 2.4.1.43). Catalysed by alpha-1,4-galacturonosyltransferase: GAUT7 (105953221), QUA1 (105954423), GAUT9 (105955800), GAUT4 (105968425), GAUT3 (105957834), GAUT10 (105972059), GAUT11 (105973512), 105962178, GAUT1 (105962993), 105952550.
GDP-L-fucose <=> GDP-4-dehydro-6-deoxy-D-mannose. GDP-L-fucose + NADP+ <=> GDP-4-dehydro-6-deoxy-D-mannose + NADPH + H+ (R05692, EC 1.1.1.271). Catalysed by GDP-L-fucose synthase: 105958383.
D-Fructose => D-Fructose 6-phosphate. ATP + D-Fructose <=> ADP + D-Fructose 6-phosphate (R00760, EC 2.7.1.1, 2.7.1.4). Catalysed by hexokinase: 105969292, HKL3, 105975869, 105948587, HKL1; fructokinase: 105956390, 105958039, 105959525, 105973924, 105977964.
alpha-D-Xylose 1-phosphate <=> UDP-D-xylose. UTP + alpha-D-Xylose 1-phosphate <=> Diphosphate + UDP-D-xylose (R01471, EC 2.7.7.64). Catalysed by UDP-sugar pyrophosphorylase: USP.
N-Acetyl-D-galactosamine => N-Acetyl-alpha-D-galactosamine 1-phosphate. N-Acetyl-D-galactosamine + ATP <=> N-Acetyl-alpha-D-galactosamine 1-phosphate + ADP (R08967, EC 2.7.1.157). Catalysed by N-acetylgalactosamine kinase: GALK (105960638).

[Other genes on the map]
105965846: NADH--cytochrome b5 reductase 1-like [K00326; EC 1.6.2.2]
105966461: NADH-cytochrome b5 reductase-like protein [K00326; EC 1.6.2.2]
105976735: NADH--cytochrome b5 reductase 1 [K00326; EC 1.6.2.2]
105966686: trifunctional UDP-glucose 4,6-dehydratase/UDP-4-keto-6-deoxy-D-glucose 3,5-epimerase/UDP-4-keto-L-rhamnose-reductase RHM2-like [K12450; EC 4.2.1.76]
105957132: trifunctional UDP-glucose 4,6-dehydratase/UDP-4-keto-6-deoxy-D-glucose 3,5-epimerase/UDP-4-keto-L-rhamnose-reductase RHM1 [K12450; EC 4.2.1.76]
105970366: trifunctional UDP-glucose 4,6-dehydratase/UDP-4-keto-6-deoxy-D-glucose 3,5-epimerase/UDP-4-keto-L-rhamnose-reductase RHM1 [K12450; EC 4.2.1.76]
NRS/ER (105958589): bifunctional dTDP-4-dehydrorhamnose 3,5-epimerase/dTDP-4-dehydrorhamnose reductase [K12451; EC 5.1.3.-, 1.1.1.-]
GMD1 (105976957): GDP-mannose 4,6 dehydratase 1 [K01711; EC 4.2.1.47]

[Modules complete in this genome]
UDP-Glc biosynthesis, Glc => UDP-Glc (M00549)
UDP-GlcNAc biosynthesis, eukaryotes, Fru-6P => UDP-GlcNAc (M00892)
UDP-L-Ara biosynthesis, L-Ala => UDP-L-Ala (M00998)
UDP-Xyl/L-Ara biosynthesis, UDP-Glc => UDP-Xyl => UDP-L-Ala (M00997)
UDP-GlcA/GalA biosynthesis, UDP-Glc => UDP-GlcA => UDP-GalA (M00999)
UDP-GlcA biosynthesis, myo-inositol => GlcA => UDP-GlcA (M00994)
UDP-GlcNAc biosynthesis, GlcNAc => UDP-GlcNAc (M01003)
GDP-Man biosynthesis, Man => GDP-Man (M01015)
GDP-L-Fuc biosynthesis, L-Fuc => GDP-L-Fuc (M01001)
GDP-Man biosynthesis, Fru-6P => GDP-Man (M01000)
